Organism: Chryseobacterium populi. Proteins placed by automatic annotation (unreviewed entries).

Member: starch synthase (EC 2.4.1.21). Genes: glgA (PMI13_02780, J2JRK3)
  [(1->4)-alpha-D-glucosyl](n) + ADP-alpha-D-glucose = [(1->4)-alpha-D-glucosyl](n+1) + ADP + H(+) [RHEA:18189]
Other members. Genes: glgB (PMI13_02779, J3CF68)

Pathway: glycogen biosynthesis (glycan biosynthesis) in Chryseobacterium populi.
